LPS lipid A biosynthesis in Sphingomonas changnyeongensis

Class: Bacterial outer membrane biogenesis. Proteins placed by automatic annotation (unreviewed entries).

Member: glucosamine-1-phosphate N-acetyltransferase (EC 2.3.1.157); UDP-N-acetylglucosamine diphosphorylase (EC 2.7.7.23). Genes: glmU (GVO57_04925, A0A7Z2NVH0)
  alpha-D-glucosamine 1-phosphate + acetyl-CoA = N-acetyl-alpha-D-glucosamine 1-phosphate + CoA + H(+) [RHEA:13725]
  N-acetyl-alpha-D-glucosamine 1-phosphate + UTP + H(+) = UDP-N-acetyl-alpha-D-glucosamine + diphosphate [RHEA:13509]
